Regulation of TP53 Activity through Acetylation

Organism: Dictyostelium discoideum
Source: Reactome R-DDI-6804758; GO: regulation of signal transduction by p53 class mediator (GO:1901796)

Inferred computationally, by protein orthology, from the curated human pathway; names of forms and residue numbers follow that pathway's proteins.

Part of: Regulation of TP53 Activity
Child pathways:
- PI5P Regulates TP53 Acetylation

Evidence (PubMed): 20660729, 17189186, 11099047, 22682249, 25799988, 16839880, 23431171, 17189187, 20228809

Members (sub-pathways included) (9): DDB_G0267588, DDB_G0272638, DDB_G0280377, DDB_G0286115, DDB_G0292190, PIPkinA, nek4, pinA, rpkA